Shigellosis - Sorex araneus (European shrew)
KEGG pathway sara05131
Organism: Sorex araneus (European shrew) (Eukaryotes > Animals > Mammals > Eulipotyphla)
Derived from the reference map by orthology, which does not show that the pathway is active here.
Class: Human Diseases > Infectious disease: bacterial

[Interactions and regulation (reference wiring, genes placed by orthology)]
* Key: -> activation, -| inhibition, => induced expression, =| repressed expression, --- binding, -+- dissociation, ..> indirect effect, -/- lost interaction, ... state change.
* the complex of VCL + TLN2/TLN1 -> ACTB group (ACTB, ACTG1, 101545833 [ACTB_G1], 101548998 [ACTB_G1])
* the complex of ITGA5 + ITGB1 -> SRC; PTK2
* the complex of ITGA5 + ITGB1 --- ACTN4/ACTN1; ILK; TLN2/TLN1
* TLN2/TLN1 --- VCL
* ILK -> ACTB group
* ACTN4/ACTN1 -> ACTB group
* PTK2 --- TLN2/TLN1
* PTK2 -> HCLS1/CTTN; the complex of BCAR1 + CRK/CRKL; PXN (phosphorylation)
* PTK2 -> RHOA/101557527 [RHOA] (indirect effect)
* RHOA/101557527 [RHOA] -> DIAPH1; ROCK1/ROCK2
* DIAPH1 -> ACTB group (indirect effect)
* ROCK1/ROCK2 -> MYL2 group (MYL2, MYL7, MYL9, MYL10, MYL11, 101537367 [MYL12], 101537980 [MYL12]) (phosphorylation)
* MYL2 group -> ACTB group (indirect effect)
* PXN -> the complex of BCAR1 + CRK/CRKL
* PXN -> CDC42 (indirect effect)
* the complex of BCAR1 + CRK/CRKL -> ELMO1/ELMO2
* HCLS1/CTTN -> CRK/CRKL; ACTR2 group (ACTR2, ACTR3, ARPC5, ARPC5L, ARPC3, ARPC1A, ARPC1B, ARPC2, 101543972 [ACTR3])
* ACTR2 group -> ACTB group
* SRC --- TLN2/TLN1
* SRC -> HCLS1/CTTN; the complex of BCAR1 + CRK/CRKL; PXN (phosphorylation)
* SRC -> RHOA/101557527 [RHOA] (indirect effect)
* the complex of DOCK1 + ELMO1/ELMO2 -> RAC1
* RAC1 -> WASF1/WASF2
* WASF1/WASF2 -> ACTR2 group
* CDC42 --- WASL
* WASL -> ACTR2 group
* WASL --- VCL
* VCL --- PFN3 group (PFN3, PFN2, PFN4, PFN1)
* 1-Phosphatidyl-1D-myo-inositol 5-phosphate -> EGFR
* EGFR -> PIK3CB group (PIK3CB, PIK3CD, PIK3CA, PIK3R2, PIK3R1, PIK3R3)
* PIK3CB group -> Phosphatidylinositol-3,4,5-trisphosphate
* Phosphatidylinositol-3,4,5-trisphosphate -> CYTH2 group (CYTH2, CYTH3, CYTH4, CYTH1); AKT1/AKT3/AKT2
* CYTH2 group -> ARF6
* ARF6 -> ARF1 group (ARF1, 101538210 [ARF1_2], 101552429 [ARF1_2], 101558217 [ARF1_2])
* ARF1 group -> WASF1/WASF2
* AKT1/AKT3/AKT2 -> MDM2 (phosphorylation)
* AKT1/AKT3/AKT2 -> RPS6KB2/RPS6KB1 (phosphorylation, indirect effect)
* AKT1/AKT3/AKT2 -| FOXO1 group (FOXO1, FOXO3, FOXO4, FOXO6); GSK3A/GSK3B (phosphorylation)
* MDM2 -| TP53
* TP53 => BCL2L1/101542397 [BCL2L1]; BCL2
* ATM -> TP53
* PLCB4 group (PLCB4, PLCB1, PLCB2, PLCB3, PLCD1, PLCD4, PLCD3, PLCE1, PLCG1, PLCG2, PLCZ1) -> D-myo-Inositol 1,4,5-trisphosphate
* D-myo-Inositol 1,4,5-trisphosphate -> ITPR1/ITPR2/ITPR3
* ITPR1/ITPR2/ITPR3 -> Calcium cation
* Calcium cation -> CAST
* CAST -| the complex of CAPNS1 + CAPN1/CAPN2
* CAPN1/CAPN2 -| TP53 (phosphorylation)
* BNIP3 -> PPID
* the complex of HK3 group (HK3, HKDC1, HK1, HK2) + VDAC1 -| BAX (indirect effect)
* BAX -> 101538879 [CYC] group (101538879 [CYC], 101543860 [CYC], 101549686 [CYC], 101558408 [CYC]) (indirect effect)
* IL1B -> IL1R1
* IL1R1 -> TRAF6 (indirect effect)
* TRAF6 -> the complex of TAB1/TAB2/TAB3 + MAP3K7
* the complex of TAB1/TAB2/TAB3 + MAP3K7 -> CHUK/IKBKB (phosphorylation)
* Lipopolysaccharide -> CD14
* CD14 -> TLR4
* TLR4 -> TRAF6 (indirect effect)
* 105942813 [CASP4] -> IL1B; IL18 (indirect effect)
* TNF -> TNFRSF1A
* TNFRSF1A -> the complex of TRAF2 + RIPK1 + TRADD
* the complex of TRAF2 + RIPK1 + TRADD -> the complex of TAB1/TAB2/TAB3 + MAP3K7
* TLR5 -> TRAF6 (indirect effect)
* the complex of UBE2N/101558621 [UBE2N] + UBE2V2/101546710 [UBE2V] -> TRAF2 (ubiquitination)
* TNIP1 -| IKBKG
* the complex of CHUK/IKBKB + IKBKG phosphorylates NFKBIA/NFKBIB
* NFKBIA/NFKBIB -+- the complex of NFKB1 + RELA
* the complex of NFKB1 + RELA => TNF; CXCL8; TIFA
* the complex of RBX1 group (RBX1, CUL1, SKP1, 101554111 [RBX1]) + BTRC/FBXW11 + UBE2D2/UBE2D1/UBE2D3 -> NFKBIA/NFKBIB (ubiquitination)
* U2AF1/U2AF1L4 => CXCL8; CCL5; CSF2; IL1B
* Diacylglycerol -> PRKCD/PRKCE/PRKCQ
* PRKCD/PRKCE/PRKCQ -> TRAF2 (indirect effect)
* TRAF2 -> RIPK1
* RIPK1 -> the complex of TAB1/TAB2/TAB3 + MAP3K7
* the complex of RBCK1 + RNF31 + SHARPIN -> RIPK1 (ubiquitination)
* Diacylglycerol -> the complex of BCL10 + MALT1 (indirect effect)
* the complex of BCL10 + MALT1 -> TRAF6
* D-glycero-beta-D-manno-Heptose 1,7-bisphosphate -> TIFA (indirect effect)
* TIFA -> TRAF6
* the complex of UBE2V2/101546710 [UBE2V] + UBE2N/101558621 [UBE2N] -> TRAF6
* the complex of NOD1 + ARHGEF2 -> RIPK2
* RIPK2 -> CHUK/IKBKB (phosphorylation)
* RIPK2 -> MAPK10/MAPK8/MAPK9 (indirect effect)
* RIPK2 => BCL2 (indirect effect)
* BCL2 -| PPID
* CGAS -> STING1 via Cyclic GMP-AMP
* ARF1 group -> STING1
* STING1 -> TBK1
* TBK1 -> IRF3
* IRF3 => IFNB1
* MAPK1/MAPK3/101541587 [ERK] -> RPS6KA5 (phosphorylation)
* RPS6KA5 -> H3F3A group (H3F3A, H3F3B, 101538318 [H3], 101538591 [H3], 101539865 [H3], 101540326 [H3], 101540440 [H3], 101545394 [H3], 101546056 [H3], 101546773 [H3], 101547887 [H3], 101548139 [H3], 101548379 [H3], 101551114 [H3], 101551775 [H3], 101553992 [H3], 101555617 [H3], 101558298 [H3], 105942823 [H3], 105942945 [H3], 105943484 [H3], 105943485 [H3]); CBX3 (phosphorylation)
* H3F3A group => CXCL8
* CBX3 => CXCL8
* the complex of ATG16L1 + ATG5 + ATG12 -> MAP1LC3B/MAP1LC3A
* RRAGA group (RRAGA, RRAGD, RRAGC, 101546514 [RRAGA_B]) -> MTOR/RPTOR/AKT1S1
* 1-Phosphatidyl-1D-myo-inositol 3-phosphate --- WIPI2/101536838 [WIPI1_2]
* WIPI2/101536838 [WIPI1_2] --- TECPR1
* TECPR1 --- ATG5
* MAP1LC3B/MAP1LC3A --- SQSTM1; CALCOCO2
* CALCOCO2 --- UBC group (UBC, UBA52, RPS27A, 101552443 [RP-S27Ae], 101558944 [RP-S27Ae]); SEPTIN2 group (SEPTIN2, SEPTIN3, SEPTIN12, SEPTIN9, SEPTIN11, SEPTIN6, SEPTIN8, SEPTIN7)
* SQSTM1 --- UBC group; SEPTIN2 group
* C3/101550987 [C3] is linked to ATG16L1 (relation type not given)
* ATG16L1 is linked to MAP1LC3B/MAP1LC3A (relation type not given)
* FNBP1/FNBP1L/101537896 [FNBP1] -| SQSTM1; CALCOCO2 (indirect effect)
* NAIP -> NLRC4
* NLRC4 -> the complex of PYCARD + 101552446 [CASP1]
* GLMN -| NLRC4
* 101552446 [CASP1] -> IL1B; IL18

[Genes]
* HK3 (101539958): hexokinase-3 [K00844; EC 2.7.1.1]
* HKDC1 (101546234): putative hexokinase HKDC1 [K00844; EC 2.7.1.1]
* HK1 (101546493): hexokinase-1 [K00844; EC 2.7.1.1]
* HK2 (101547331): hexokinase-2 [K00844; EC 2.7.1.1]
* PIK3C3 (101554294): phosphatidylinositol 3-kinase catalytic subunit type 3 [K00914; EC 2.7.1.137]
* PIK3CB (101542917): phosphatidylinositol 4,5-bisphosphate 3-kinase catalytic subunit beta isoform isoform X1 [K00922; EC 2.7.1.153]
* PIK3CD (101548304): phosphatidylinositol 4,5-bisphosphate 3-kinase catalytic subunit delta isoform [K00922; EC 2.7.1.153]
* PIK3CA (101556597): phosphatidylinositol 4,5-bisphosphate 3-kinase catalytic subunit alpha isoform [K00922; EC 2.7.1.153]
* PLCG1 (101545860): 1-phosphatidylinositol 4,5-bisphosphate phosphodiesterase gamma-1 isoform X2 [K01116; EC 3.1.4.11]
* CAPN1 (101541032): calpain-1 catalytic subunit [K01367; EC 3.4.22.52]
* 101552446: caspase-1-like [K01370; EC 3.4.22.36]
* BAX (101540951): apoptosis regulator BAX isoform X1 [K02159]
* BCL2 (101545820): apoptosis regulator Bcl-2 [K02161]
* NFKB1 (101549580): nuclear factor NF-kappa-B p105 subunit [K02580]
* NFKBIB (101550362): NF-kappa-B inhibitor beta [K02581]
* PIK3R2 (101540938): phosphatidylinositol 3-kinase regulatory subunit beta [K02649]
* PIK3R1 (101541868): phosphatidylinositol 3-kinase regulatory subunit alpha isoform X1 [K02649]
* PIK3R3 (101547106): phosphatidylinositol 3-kinase regulatory subunit gamma isoform X1 [K02649]
* RIPK1 (101537410): receptor-interacting serine/threonine-protein kinase 1 [K02861; EC 2.7.11.1]
* UBC (101536941): polyubiquitin-C [K02927]
* UBA52 (101539364): ubiquitin-60S ribosomal protein L40 [K02927]
* RPS27A (101538261): ubiquitin-40S ribosomal protein S27a [K02977]
* 101552443: ubiquitin-like [K02977]
* 101558944: ubiquitin-40S ribosomal protein S27a-like [K02977]
* GSK3B (101536841): glycogen synthase kinase-3 beta isoform X1 [K03083; EC 2.7.11.26]
* SKP1 (101558065): S-phase kinase-associated protein 1 [K03094]
* TNF (101558664): tumor necrosis factor [K03156]
* TNFRSF1A (101541261): tumor necrosis factor receptor superfamily member 1A [K03158]
* TRADD (101557571): tumor necrosis factor receptor type 1-associated DEATH domain protein [K03171]
* TRAF2 (101550002): TNF receptor-associated factor 2 [K03173; EC 2.3.2.27]
* TRAF6 (101543216): TNF receptor-associated factor 6 [K03175; EC 2.3.2.27]
* CUL1 (101545316): cullin-1 [K03347]
* BTRC (101541466): F-box/WD repeat-containing protein 1A isoform X1 [K03362]
* FBXW11 (101552907): F-box/WD repeat-containing protein 11 [K03362]
* CAPN2 (101557601): calpain-2 catalytic subunit [K03853; EC 3.4.22.53]
* RBX1 (101542238): E3 ubiquitin-protein ligase RBX1 [K03868; EC 2.3.2.32]
* 101554111: RING-box protein 1-like [K03868; EC 2.3.2.32]
* C3 (101550718): complement C3 [K03990]
* 101550987: complement C3-like [K03990]
* CAST (101548597): calpastatin [K04281]
* EGFR (101552863): epidermal growth factor receptor [K04361; EC 2.7.10.1]
* 101541587: mitogen-activated protein kinase 1-like [K04371; EC 2.7.11.24]
* MAPK1 (101545848): mitogen-activated protein kinase 1 isoform X1 [K04371; EC 2.7.11.24]
* MAPK3 (101559341): mitogen-activated protein kinase 3 isoform X1 [K04371; EC 2.7.11.24]
* IL1R1 (101537237): interleukin-1 receptor type 1 [K04386]
* CD14 (101551488): monocyte differentiation antigen CD14 [K04391]
* RAC1 (101557373): ras-related C3 botulinum toxin substrate 1 [K04392]
* CDC42 (101540617): cell division control protein 42 homolog isoform X1 [K04393]
* 105942813: caspase-13-like [K04394; EC 3.4.22.57, 3.4.22.64]
* TAB1 (101547502): TGF-beta-activated kinase 1 and MAP3K7-binding protein 1 [K04403]
* TAB2 (101539336): TGF-beta-activated kinase 1 and MAP3K7-binding protein 2 [K04404]
* MAP3K7 (101546102): mitogen-activated protein kinase kinase kinase 7 isoform X1 [K04427; EC 2.7.11.25]
* CRK (101543637): adapter molecule crk isoform X1 [K04438]
* CRKL (101547306): crk-like protein [K04438]
* MAPK10 (101538553): mitogen-activated protein kinase 10 isoform X1 [K04440; EC 2.7.11.24]
* MAPK8 (101556063): mitogen-activated protein kinase 8 isoform X1 [K04440; EC 2.7.11.24]
* MAPK9 (101556557): mitogen-activated protein kinase 9 isoform X1 [K04440; EC 2.7.11.24]
* MAPK14 (101536977): mitogen-activated protein kinase 14 isoform X1 [K04441; EC 2.7.11.24]
* MAPK13 (101537598): mitogen-activated protein kinase 13 [K04441; EC 2.7.11.24]
* MAPK12 (101545321): mitogen-activated protein kinase 12 [K04441; EC 2.7.11.24]
* MAPK11 (101554044): mitogen-activated protein kinase 11 [K04441; EC 2.7.11.24]
* RPS6KA5 (101545755): ribosomal protein S6 kinase alpha-5 [K04445; EC 2.7.11.1]
* TP53 (101558045): cellular tumor antigen p53 isoform X1 [K04451]
* AKT1 (101543096): RAC-alpha serine/threonine-protein kinase isoform X1 [K04456; EC 2.7.11.1]
* AKT3 (101543371): RAC-gamma serine/threonine-protein kinase isoform X1 [K04456; EC 2.7.11.1]
* AKT2 (101559009): RAC-beta serine/threonine-protein kinase isoform X2 [K04456; EC 2.7.11.1]
* CHUK (101538389): inhibitor of nuclear factor kappa-B kinase subunit alpha [K04467; EC 2.7.11.10]
* RHOA (101544191): transforming protein RhoA [K04513]
* 101557527: LOW QUALITY PROTEIN: transforming protein RhoA-like [K04513]
* ROCK1 (101540987): rho-associated protein kinase 1 [K04514; EC 2.7.11.39]
* IL1B (101550075): interleukin-1 beta [K04519]
* 101542397: Bcl-2-like 1 (apoptosis regulator Bcl-X) [K04570]
* BCL2L1 (101558524): bcl-2-like protein 1 isoform X1 [K04570]
* RPS6KB2 (101550456): ribosomal protein S6 kinase beta-2 [K04688; EC 2.7.11.1]
* RPS6KB1 (101553684): ribosomal protein S6 kinase beta-1 isoform X1 [K04688; EC 2.7.11.1]
* ATM (101538280): serine-protein kinase ATM [K04728; EC 2.7.11.1]
* NFKBIA (101556810): NF-kappa-B inhibitor alpha [K04734]
* RELA (101543163): transcription factor p65 [K04735]
* ITPR1 (101556467): inositol 1,4,5-trisphosphate receptor type 1 isoform X1 [K04958]
* ITPR2 (101556630): inositol 1,4,5-trisphosphate receptor type 2 [K04959]
* ITPR3 (101555935): inositol 1,4,5-trisphosphate receptor type 3 [K04960]
* TBK1 (101542553): serine/threonine-protein kinase TBK1 isoform X2 [K05410; EC 2.7.11.10]
* IRF3 (101542890): interferon regulatory factor 3 [K05411]
* IFNB1 (101548268): interferon beta [K05415]
* CSF2 (101537997): granulocyte-macrophage colony-stimulating factor [K05427]
* IL18 (101559035): interleukin-18 [K05482]
* ACTB (101544993): actin, cytoplasmic 1 isoform X1 [K05692]
* 101545833: actin, cytoplasmic 2-like [K05692]
* 101548998: actin-5C-like [K05692]
* ACTG1 (101557116): actin, cytoplasmic 2 [K05692]
* ACTN4 (101549420): LOW QUALITY PROTEIN: alpha-actinin-4 [K05699]
* ACTN1 (101549558): alpha-actinin-1 isoform X2 [K05699]
* VCL (101555310): LOW QUALITY PROTEIN: vinculin [K05700]
* SRC (101559065): proto-oncogene tyrosine-protein kinase Src isoform X2 [K05704; EC 2.7.10.2]
* ITGB1 (101540720): integrin beta-1 [K05719]
* PTK2 (101540332): focal adhesion kinase 1 [K05725; EC 2.7.10.2]
* BCAR1 (101557104): breast cancer anti-estrogen resistance protein 1 [K05726]
* DIAPH1 (101546644): LOW QUALITY PROTEIN: protein diaphanous homolog 1 [K05740]
* WASF2 (101538780): wiskott-Aldrich syndrome protein family member 2 isoform X1 [K05748]
* WASF1 (101559390): wiskott-Aldrich syndrome protein family member 1 [K05753]
* ARPC5 (101548507): actin-related protein 2/3 complex subunit 5 isoform X1 [K05754]
* ARPC5L (101555211): actin-related protein 2/3 complex subunit 5-like protein [K05754]
* ARPC3 (101547784): actin-related protein 2/3 complex subunit 3 [K05756]
* ARPC1A (101540765): actin-related protein 2/3 complex subunit 1A [K05757]
* ARPC1B (101541025): actin-related protein 2/3 complex subunit 1B [K05757]
* ARPC2 (101555319): actin-related protein 2/3 complex subunit 2 [K05758]
* PFN3 (101537472): profilin-3 [K05759]
* PFN2 (101546263): profilin-2 [K05759]
* PFN4 (101548397): profilin-4 [K05759]
* PFN1 (101552349): profilin-1 [K05759]
* PXN (101540304): paxillin [K05760]
* PLCD1 (101536867): 1-phosphatidylinositol 4,5-bisphosphate phosphodiesterase delta-1 [K05857; EC 3.1.4.11]
* PLCD4 (101543062): 1-phosphatidylinositol 4,5-bisphosphate phosphodiesterase delta-4 [K05857; EC 3.1.4.11]
* PLCD3 (101548627): 1-phosphatidylinositol 4,5-bisphosphate phosphodiesterase delta-3 [K05857; EC 3.1.4.11]
* PLCB4 (101546811): 1-phosphatidylinositol 4,5-bisphosphate phosphodiesterase beta-4 isoform X1 [K05858; EC 3.1.4.11]
* PLCB1 (101547690): 1-phosphatidylinositol 4,5-bisphosphate phosphodiesterase beta-1 isoform X1 [K05858; EC 3.1.4.11]
* PLCB2 (101551223): 1-phosphatidylinositol 4,5-bisphosphate phosphodiesterase beta-2 [K05858; EC 3.1.4.11]
* PLCB3 (101559179): 1-phosphatidylinositol 4,5-bisphosphate phosphodiesterase beta-3 [K05858; EC 3.1.4.11]
* PLCG2 (101554088): LOW QUALITY PROTEIN: 1-phosphatidylinositol 4,5-bisphosphate phosphodiesterase gamma-2 [K05859; EC 3.1.4.11]
* PLCE1 (101542669): 1-phosphatidylinositol 4,5-bisphosphate phosphodiesterase epsilon-1 isoform X1 [K05860; EC 3.1.4.11]
* PLCZ1 (101539868): 1-phosphatidylinositol 4,5-bisphosphate phosphodiesterase zeta-1 [K05861; EC 3.1.4.11]
* VDAC1 (101557440): voltage-dependent anion-selective channel protein 1 [K05862]
* PPID (101536837): peptidyl-prolyl isomerase D [K05864; EC 5.2.1.8]
* PRKCD (101547708): protein kinase C delta type isoform X1 [K06068; EC 2.7.11.13]
* HCLS1 (101537017): hematopoietic lineage cell-specific protein [K06106]
* CTTN (101555939): src substrate cortactin [K06106]
* CD44 (101540636): CD44 antigen isoform X1 [K06256]
* TLN2 (101548427): talin-2 [K06271]
* TLN1 (101550897): talin-1 [K06271]
* ILK (101542545): integrin-linked kinase [K06272; EC 2.7.11.1]
* ITGA5 (101548089): LOW QUALITY PROTEIN: integrin alpha-5 [K06484]
* MDM2 (101546351): E3 ubiquitin-protein ligase Mdm2 isoform X1 [K06643; EC 2.3.2.27]
* UBE2D2 (101548584): ubiquitin-conjugating enzyme E2 D2 [K06689; EC 2.3.2.23]
* UBE2D1 (101555002): ubiquitin-conjugating enzyme E2 D1 [K06689; EC 2.3.2.23]
* UBE2D3 (101555488): ubiquitin-conjugating enzyme E2 D3 isoform X1 [K06689; EC 2.3.2.23]
* FOXO1 (101557018): forkhead box protein O1 [K07201]
* MTOR (101554656): LOW QUALITY PROTEIN: serine/threonine-protein kinase mTOR [K07203; EC 2.7.11.1]
* RPTOR (101546856): regulatory-associated protein of mTOR [K07204]
* IKBKB (101540472): inhibitor of nuclear factor kappa-B kinase subunit beta [K07209; EC 2.7.11.10]
* IKBKG (101536840): NF-kappa-B essential modulator isoform X1 [K07210]
* BCL10 (101537089): B-cell lymphoma/leukemia 10 [K07368]
* MALT1 (101548983): mucosa-associated lymphoid tissue lymphoma translocation protein 1 [K07369; EC 3.4.22.-]
* 101538210: ADP-ribosylation factor 2 isoform X1 [K07937]
* 101552429: ADP-ribosylation factor 1-like isoform X1 [K07937]
* ARF1 (101557261): ADP-ribosylation factor 1 isoform X1 [K07937]
* 101558217: ADP-ribosylation factor 1-like isoform X1 [K07937]
* ARF6 (101555245): ADP-ribosylation factor 6 [K07941]
* PIK3R4 (101543009): phosphoinositide 3-kinase regulatory subunit 4 [K08333; EC 2.7.11.1]
* BECN2 (101556389): beclin-2 [K08334]
* BECN1 (101557880): beclin-1 [K08334]
* ATG12 (101540064): ubiquitin-like protein ATG12 [K08336]
* ATG5 (101553146): autophagy protein 5 isoform X1 [K08339]
* CAPNS1 (101540433): calpain small subunit 1 [K08583]
* NOD1 (101539134): nucleotide-binding oligomerization domain-containing protein 1 [K08727]
* 101538879: cytochrome c [K08738]
* 101543860: cytochrome c [K08738]
* 101549686: cytochrome c [K08738]
* 101558408: cytochrome c [K08738]
* GSK3A (101541306): glycogen synthase kinase-3 alpha [K08822; EC 2.7.11.26]
* RIPK2 (101548727): receptor-interacting serine/threonine-protein kinase 2 [K08846; EC 2.7.11.1]
* FOXO3 (101556693): forkhead box protein O3 isoform X1 [K09408]
* CXCL8 (101559441): interleukin-8 [K10030]
* TLR4 (101548691): toll-like receptor 4 [K10160]
* TLR5 (101542032): toll-like receptor 5 [K10168]
* MYL2 (101537119): myosin regulatory light chain 2, ventricular/cardiac muscle isoform [K10351]
* MAP1LC3B (101543261): microtubule-associated proteins 1A/1B light chain 3B [K10435]
* MAP1LC3A (101548940): microtubule-associated proteins 1A/1B light chain 3A [K10435]
* UBE2N (101556044): ubiquitin-conjugating enzyme E2 N [K10580; EC 2.3.2.23]
* 101558621: LOW QUALITY PROTEIN: ubiquitin-conjugating enzyme E2 N-like [K10580; EC 2.3.2.23]
* RBCK1 (101537477): ranBP-type and C3HC4-type zinc finger-containing protein 1 [K10630; EC 2.3.2.31]
* 101546710: ubiquitin-conjugating enzyme E2 variant [K10704]
* UBE2V2 (101558532): ubiquitin-conjugating enzyme E2 variant [K10704]
* H3F3A (101537810): histone H3.3 [K11253]
* 101538318: histone H3.2-like isoform X1 [K11253]
* 101538591: histone H3.1 [K11253]
* 101539865: histone H3-like [K11253]
* 101540326: uncharacterized protein LOC101540326 [K11253]
* 101540440: histone H3.3-like [K11253]
* 101545394: histone H3.3-like [K11253]
* 101546056: histone H3-like [K11253]
* 101546773: uncharacterized protein LOC101546773 [K11253]
* 101547887: histone H3.3-like [K11253]
* 101548139: histone H3-like [K11253]
* 101548379: histone H3.3-like [K11253]
* 101551114: histone H3.1-like [K11253]
* 101551775: histone H3.1-like [K11253]
* 101553992: histone H3.3-like [K11253]
* 101555617: uncharacterized protein LOC101555617 [K11253]
* H3F3B (101557733): histone H3.3 [K11253]
* 101558298: LOW QUALITY PROTEIN: uncharacterized protein LOC101558298 [K11253]
* 105942823: histone H3-like [K11253]
* 105942945: histone H3.3-like [K11253]
* 105943484: histone H3.3-like [K11253]
* 105943485: histone H3.1-like [K11253]
* CBX3 (101557863): chromobox protein 3 [K11586]
* RNF31 (101542500): E3 ubiquitin-protein ligase RNF31 [K11974; EC 2.3.2.31]
* FOXO4 (101545634): forkhead box protein O4 [K12358]
* ELMO1 (101555375): engulfment and cell motility protein 1 [K12366]
* CCL5 (101548921): C-C motif chemokine 5 [K12499]
* STING1 (101548317): stimulator of interferon genes protein [K12654]
* MYL7 (101551592): myosin regulatory light chain 2, atrial isoform [K12754]
* MYL9 (101539003): myosin regulatory light polypeptide 9 isoform X1 [K12755]
* MYL10 (101557482): myosin regulatory light chain 10 [K12756]
* 101537367: myosin regulatory light chain 12B isoform X1 [K12757]
* 101537980: myosin regulatory light polypeptide 9 isoform X1 [K12757]
* MYL11 (101543769): myosin regulatory light chain 2, skeletal muscle isoform [K12758]
* ARHGEF2 (101538671): rho guanine nucleotide exchange factor 2 isoform X1 [K12791]
* TAB3 (101537390): TGF-beta-activated kinase 1 and MAP3K7-binding protein 3 [K12793]
* PYCARD (101546398): apoptosis-associated speck-like protein containing a CARD [K12799]
* NLRC4 (101545252): NLR family CARD domain-containing protein 4 [K12805]
* NAIP (101537641): baculoviral IAP repeat-containing protein 1 [K12807]
* U2AF1 (101540277): splicing factor U2AF 35 kDa subunit [K12836]
* U2AF1L4 (101542989): splicing factor U2AF 35 kDa subunit [K12836]
* DOCK1 (101549316): LOW QUALITY PROTEIN: dedicator of cytokinesis protein 1 [K13708]
* SQSTM1 (101556281): sequestosome-1 [K14381]
* BNIP3 (101545090): BCL2/adenovirus E1B 19 kDa protein-interacting protein 3 [K15464]
* AKT1S1 (101549680): proline-rich AKT1 substrate 1 [K16184]
* 101546514: Ras-related GTP-binding protein A/B [K16185]
* RRAGA (101559183): Ras-related GTP-binding protein A/B [K16185]
* RRAGD (101544772): Ras-related GTP-binding protein C/D [K16186]
* RRAGC (101552115): Ras-related GTP-binding protein C/D [K16186]
* SEPTIN3 (101545491): neuronal-specific septin-3 [K16938]
* SEPTIN12 (101548559): septin-12 [K16938]
* SEPTIN9 (101551060): septin-9 [K16938]
* SEPTIN11 (101539717): septin-11 [K16939]
* SEPTIN6 (101552118): septin-6 isoform X1 [K16939]
* SEPTIN8 (101555206): septin-8 isoform X1 [K16939]
* SEPTIN2 (101542800): septin-2 isoform X2 [K16942]
* SEPTIN7 (101554654): septin-7 [K16944]
* ACTR2 (101551120): actin-related protein 2 isoform X1 [K17260]
* ROCK2 (101539253): rho-associated protein kinase 2 [K17388; EC 2.7.11.39]
* CGAS (101553412): cyclic GMP-AMP synthase [K17834; EC 2.7.7.86]
* FOXO6 (101547879): forkhead box protein O6 [K17847]
* ATG14 (101543712): beclin 1-associated autophagy-related key regulator [K17889]
* ATG16L1 (101552374): autophagy-related protein 16-1 [K17890]
* 101536838: WD repeat domain phosphoinositide-interacting protein 2-like [K17908]
* WIPI2 (101538208): WD repeat domain phosphoinositide-interacting protein 2 [K17908]
* TECPR1 (101554953): tectonin beta-propeller repeat-containing protein 1 [K17988]
* PRKCE (101543045): protein kinase C epsilon type [K18050; EC 2.7.11.13]
* PRKCQ (101553765): protein kinase C theta type isoform X1 [K18052; EC 2.7.11.13]
* CYTH2 (101537775): cytohesin-2 isoform X2 [K18441]
* CYTH3 (101538394): cytohesin-3 [K18441]
* CYTH4 (101555388): cytohesin-4 [K18441]
* CYTH1 (101555505): cytohesin-1 isoform X1 [K18441]
* 101543972: actin-related protein 3-like [K18584]
* ACTR3 (101554839): actin-related protein 3 isoform X1 [K18584]
* ELMO2 (101547097): engulfment and cell motility protein 2 [K18985]
* 101537896: cdc42-interacting protein 4-like [K20121]
* FNBP1 (101541981): formin-binding protein 1 [K20121]
* FNBP1L (101551609): formin-binding protein 1-like isoform X1 [K20121]
* SHARPIN (101549851): sharpin [K20894]
* CALCOCO2 (101553423): LOW QUALITY PROTEIN: calcium-binding and coiled-coil domain-containing protein 2 [K21348]
* GLMN (101550900): glomulin [K23345]
* WASL (101545115): neural Wiskott-Aldrich syndrome protein [K23612]
* TIFA (101543131): TRAF-interacting protein with FHA domain-containing protein A [K23826]
* TNIP1 (101537212): TNFAIP3-interacting protein 1 [K23829]
